3-deoxy-D-manno-octulosonate biosynthesis in Aestuariibaculum sediminum

Class: Carbohydrate biosynthesis. Proteins placed by automatic annotation (unreviewed entries).

Sub-pathway: 3-deoxy-D-manno-octulosonate from D-ribulose 5-phosphate
Step 2 of 3: 3-deoxy-8-phosphooctulonate synthase (EC 2.5.1.55). Genes: kdsA (ICJ83_00305, A0A8J6Q7G9)
  D-arabinose 5-phosphate + phosphoenolpyruvate + H2O = 3-deoxy-alpha-D-manno-2-octulosonate-8-phosphate + phosphate [RHEA:14053]
